Organism: Yersinia pestis CO92
Source: YPES214092Cyc 21.5 (computationally predicted pathway/genome database)

Reaction steps:
1. L-homoserine + ATP => H+ + O-phospho-L-homoserine + ADP (EC 2.7.1.39)
   enzyme: homoserine kinase, encoded by thrB (YPO0460)
2. O-phospho-L-homoserine + H2O => phosphate + L-threonine (EC 4.2.3.1)
   enzyme: threonine synthase, encoded by thrC (YPO0461)

Genes (2): thrB, thrC

This is the pathway threonine biosynthesis from homoserine

Identifier: HOMOSER-THRESYN-PWY
Pathway class: L-threonine Biosynthesis
Linked pathways: L-threonine -> isoleucine biosynthesis I (from threonine); L-homoserine -> homoserine biosynthesis
Evidence: computational
